Lipoprotein biosynthesis (N-acyl transfer) in Acinetobacter baumannii

Class: Protein modification. Proteins placed by automatic annotation (unreviewed entries).

Member: apolipoprotein N-acyltransferase (EC 2.3.1.269). Genes: lnt (ABUW_3506, A0A090B6R9)
  N-terminal S-1,2-diacyl-sn-glyceryl-L-cysteinyl-[lipoprotein] + a glycerophospholipid = N-acyl-S-1,2-diacyl-sn-glyceryl-L-cysteinyl-[lipoprotein] + a 2-acyl-sn-glycero-3-phospholipid + H(+) [RHEA:48228]
